One subsystem of Aeromonas_bestiarum_S25_bc25_testmultiplegenomes (TheMEMOLab/SalmonMicrobialGenomeAtlas_SMGA), a genome-scale metabolic model of Aeromonas bestiarum: 32 reactions and 31 genes.

reaction | equation | compartment | EC | gene rule | PMID
(R)-2,3-Dihydroxy-3-methylpentanoate:NADP+ oxidoreductase | (R)-2,3-Dihydroxy-3-methylpentanoate + NADP+ <=> (R)-3-Hydroxy-3-methyl-2-oxopentanoate + H+ + NADPH | cytosol | - | Aeromonas_bestiarum_S25_bc25__testmultiplegenomes.RAST.CDS.53 | -
(S)-2-methylbutanoyl-coa[c]:acceptor 2,3-oxidoreductase | 2-methylbutanoyl-CoA(4-) + FAD <=> 2-methylcrotonoyl-CoA(4-) + FADH2 | cytosol | - | Aeromonas_bestiarum_S25_bc25__testmultiplegenomes.RAST.CDS.2740 | -
3-hydroxyisobutyryl-CoA hydrolase | (S)-3-Hydroxyisobutyryl-CoA + H2O => 3-hydroxy-2-methylpropanoate + CoA + H+ | cytosol | 3.1.2.4 | Aeromonas_bestiarum_S25_bc25__testmultiplegenomes.RAST.CDS.2738 | -
3 hydroxyisobutyrate dehydrogenase | 3-hydroxy-2-methylpropanoate + NAD+ => 2-methyl-3-oxopropanoate + H+ + NADH | cytosol | - | (Aeromonas_bestiarum_S25_bc25__testmultiplegenomes.RAST.CDS.233 or Aeromonas_bestiarum_S25_bc25__testmultiplegenomes.RAST.CDS.2336) or Aeromonas_bestiarum_S25_bc25__testmultiplegenomes.RAST.CDS.2737 | -
methylmalonate-semialdehyde dehydrogenase | 2-methyl-3-oxopropanoate + CoA + NAD+ => CO2 + NADH + Propanoyl-CoA | cytosol | 1.2.1.27 | Aeromonas_bestiarum_S25_bc25__testmultiplegenomes.RAST.CDS.2741 | -
3-Methylbutanoyl-CoA:(acceptor) 2,3-oxidoreductase | FAD + Isovaleryl-CoA <=> 3-methylbut-2-enoyl-CoA(4-) + FADH2 | cytosol | - | Aeromonas_bestiarum_S25_bc25__testmultiplegenomes.RAST.CDS.2742 | -
Methylcrotonyl-CoA carboxylase | 3-methylbut-2-enoyl-CoA(4-) + ATP + Bicarbonate <=> trans-3-methylglutaconyl-CoA(5-) + ADP + H+ + phosphate | cytosol | - | Aeromonas_bestiarum_S25_bc25__testmultiplegenomes.RAST.CDS.2746 or Aeromonas_bestiarum_S25_bc25__testmultiplegenomes.RAST.CDS.2743 | -
(S)-3-Hydroxy-3-methylglutaryl-CoA hydro-lyase | Hydroxymethylglutaryl-CoA <=> trans-3-methylglutaconyl-CoA(5-) + H2O | cytosol | - | Aeromonas_bestiarum_S25_bc25__testmultiplegenomes.RAST.CDS.2744 | -
dihydroxy-acid dehydratase (2,3-dihydroxy-3-methylbutanoate) | (R)-2,3-Dihydroxy-3-methylbutanoate => 3-methyl-2-oxobutanoate + H2O | cytosol | 4.2.1.9 | Aeromonas_bestiarum_S25_bc25__testmultiplegenomes.RAST.CDS.274 | -
Branched-chain alpha-keto acid dehydrogenase, E1 component, beta subunit (EC 1.2.4.4) | 3-methyl-2-oxobutanoate + H+ + Thiamine diphosphate => 2-Methyl-1-hydroxypropyl-TPP + CO2 | cytosol | - | Aeromonas_bestiarum_S25_bc25__testmultiplegenomes.RAST.CDS.3234 and Aeromonas_bestiarum_S25_bc25__testmultiplegenomes.RAST.CDS.3232 | -
LPAMMPT | 2-Methyl-1-hydroxypropyl-TPP + lipoamide <=> S-(2-Methylpropanoyl)-dihydrolipoamide + Thiamine diphosphate | cytosol | - | Aeromonas_bestiarum_S25_bc25__testmultiplegenomes.RAST.CDS.3232 and Aeromonas_bestiarum_S25_bc25__testmultiplegenomes.RAST.CDS.3234 | -
2-methylpropanoyl-coa[c]:enzyme N6-(dihydrolipoyl)lysine | dihydrolipoamide + isobutyryl-CoA(4-) <=> S-(2-Methylpropanoyl)-dihydrolipoamide + CoA | cytosol | - | Aeromonas_bestiarum_S25_bc25__testmultiplegenomes.RAST.CDS.3231 | -
3 methyl 2 oxopentanoate decarboxylase | 3-methyl-2-oxopentanoate + H+ + Thiamine diphosphate => 2-Methyl-1-hydroxybutyl-TPP + CO2 | cytosol | - | Aeromonas_bestiarum_S25_bc25__testmultiplegenomes.RAST.CDS.3234 and Aeromonas_bestiarum_S25_bc25__testmultiplegenomes.RAST.CDS.3232 | -
4-methyl-2-oxopentanoate decarboxylase | 4-methyl-2-oxopentanoate + H+ + Thiamine diphosphate => 3-Methyl-1-hydroxybutyl-TPP + CO2 | cytosol | - | Aeromonas_bestiarum_S25_bc25__testmultiplegenomes.RAST.CDS.3232 and Aeromonas_bestiarum_S25_bc25__testmultiplegenomes.RAST.CDS.3234 | -
(S)-2-Aceto-2-hydroxybutanoate pyruvate-lyase (carboxylating) | 2-Oxobutanoate + Hydroxy ethyl Thiamin diphosphate <=> (S)-2-Aceto-2-hydroxybutanoate + Thiamine diphosphate | cytosol | - | (Aeromonas_bestiarum_S25_bc25__testmultiplegenomes.RAST.CDS.271 or Aeromonas_bestiarum_S25_bc25__testmultiplegenomes.RAST.CDS.1045) and (Aeromonas_bestiarum_S25_bc25__testmultiplegenomes.RAST.CDS.1046 or Aeromonas_bestiarum_S25_bc25__testmultiplegenomes.RAST.CDS.272) | -
pyruvatethiamin diphosphate acetaldehydetransferase | H+ + Pyruvate + Thiamine diphosphate => CO2 + Hydroxy ethyl Thiamin diphosphate | cytosol | - | Aeromonas_bestiarum_S25_bc25__testmultiplegenomes.RAST.CDS.3708 or ((Aeromonas_bestiarum_S25_bc25__testmultiplegenomes.RAST.CDS.1046 or Aeromonas_bestiarum_S25_bc25__testmultiplegenomes.RAST.CDS.272) and (Aeromonas_bestiarum_S25_bc25__testmultiplegenomes.RAST.CDS.271 or Aeromonas_bestiarum_S25_bc25__testmultiplegenomes.RAST.CDS.1045)) or Aeromonas_bestiarum_S25_bc25__testmultiplegenomes.RAST.CDS.634 | -
Lipoamide synthase | S-Acetyldihydrolipoamide + Thiamine diphosphate => Hydroxy ethyl Thiamin diphosphate + lipoamide | cytosol | - | Aeromonas_bestiarum_S25_bc25__testmultiplegenomes.RAST.CDS.634 | -
3-methyl-2-oxobutanoate synthase | 3-Carboxy-3-hydroxy-4-methylpentanoate + CoA + H+ <=> 3-methyl-2-oxobutanoate + Acetyl-CoA + H2O | cytosol | - | Aeromonas_bestiarum_S25_bc25__testmultiplegenomes.RAST.CDS.1039 or Aeromonas_bestiarum_S25_bc25__testmultiplegenomes.RAST.CDS.3072 | -
Valine Transaminase | 2-Oxoglutarate + L-valine <=> 3-methyl-2-oxobutanoate + L-glutamate | cytosol | 2.6.1.42, 2.6.1.6 | Aeromonas_bestiarum_S25_bc25__testmultiplegenomes.RAST.CDS.273 | -
Valine-pyruvate aminotransferase, reversible | Pyruvate + L-valine <=> 3-methyl-2-oxobutanoate + L-alanine | cytosol | 2.6.1.66 | Aeromonas_bestiarum_S25_bc25__testmultiplegenomes.RAST.CDS.109 | -
Isoleucine Transaminase | 2-Oxoglutarate + L-isoleucine <=> 3-methyl-2-oxopentanoate + L-glutamate | cytosol | 2.6.1.42 | Aeromonas_bestiarum_S25_bc25__testmultiplegenomes.RAST.CDS.273 | -
Leucine Transaminase | 2-Oxoglutarate + L-leucine <=> 4-methyl-2-oxopentanoate + L-glutamate | cytosol | 2.6.1.42, 2.6.1.6, 2.6.1.67 | Aeromonas_bestiarum_S25_bc25__testmultiplegenomes.RAST.CDS.273 | -
Dihydroxy-acid dehydratase (2,3-dihydroxy-3-methylpentanoate) | (R)-2,3-Dihydroxy-3-methylpentanoate => 3-methyl-2-oxopentanoate + H2O | cytosol | 4.2.1.9 | Aeromonas_bestiarum_S25_bc25__testmultiplegenomes.RAST.CDS.274 | -
2-Methylpropanoyl-coa[c]:(acceptor) 2,3-oxidoreductase | FAD + isobutyryl-CoA(4-) <=> 2-Methylprop-2-enoyl-CoA + FADH2 | cytosol | - | Aeromonas_bestiarum_S25_bc25__testmultiplegenomes.RAST.CDS.2740 | -
(2R,3S)-3-methylmalate:NAD+ oxidoreductase | D-erythro-3-Methylmalate + NAD+ => 2-Oxobutanoate + CO2 + NADH | cytosol | - | Aeromonas_bestiarum_S25_bc25__testmultiplegenomes.RAST.CDS.1038 | -
3-isopropylmalate dehydrogenase (EC 1.1.1.85) | 3-Carboxy-2-hydroxy-4-methylpentanoate + NAD+ <=> 3-Carboxy-4-methyl-2-oxopentanoate + H+ + NADH | cytosol | - | Aeromonas_bestiarum_S25_bc25__testmultiplegenomes.RAST.CDS.1038 | -
3-isopropylmalate dehydratase | 3-Carboxy-2-hydroxy-4-methylpentanoate <=> 2-Isopropylmaleate + H2O | cytosol | 4.2.1.33 | Aeromonas_bestiarum_S25_bc25__testmultiplegenomes.RAST.CDS.1036 or (Aeromonas_bestiarum_S25_bc25__testmultiplegenomes.RAST.CDS.1036 and Aeromonas_bestiarum_S25_bc25__testmultiplegenomes.RAST.CDS.1037) or Aeromonas_bestiarum_S25_bc25__testmultiplegenomes.RAST.CDS.1037 | -
2-isopropylmalate hydratase | 2-Isopropylmaleate + H2O <=> 3-Carboxy-3-hydroxy-4-methylpentanoate | cytosol | 4.2.1.33 | Aeromonas_bestiarum_S25_bc25__testmultiplegenomes.RAST.CDS.1036 or (Aeromonas_bestiarum_S25_bc25__testmultiplegenomes.RAST.CDS.1036 and Aeromonas_bestiarum_S25_bc25__testmultiplegenomes.RAST.CDS.1037) or Aeromonas_bestiarum_S25_bc25__testmultiplegenomes.RAST.CDS.1037 | -
ketol-acid reductoisomerase (2,3-dihydroxy-3-methylbutanoate) | (R)-2,3-Dihydroxy-3-methylbutanoate + NADP+ <=> (S)-2-Acetolactate + H+ + NADPH | cytosol | 1.1.1.383, 1.1.1.86 | Aeromonas_bestiarum_S25_bc25__testmultiplegenomes.RAST.CDS.53 | -
ketol-acid reductoisomerase (2,3-dihydroxy-3-methylbutanoate) | (R)-2,3-Dihydroxy-3-methylbutanoate + NADP+ <=> 2-Oxo-3-hydroxyisovalerate + H+ + NADPH | cytosol | - | Aeromonas_bestiarum_S25_bc25__testmultiplegenomes.RAST.CDS.53 | -
2-Methylacetyl-CoA thiolase | 2-methylacetoacetyl-CoA(4-) + CoA => Acetyl-CoA + Propanoyl-CoA | cytosol | 2.3.1.16, 2.3.1.9 | Aeromonas_bestiarum_S25_bc25__testmultiplegenomes.RAST.CDS.232 or Aeromonas_bestiarum_S25_bc25__testmultiplegenomes.RAST.CDS.2440 or Aeromonas_bestiarum_S25_bc25__testmultiplegenomes.RAST.CDS.2335 | -
methylmalonate-semialdehyde dehydrogenase (malonic semialdehyde) | CoA + 3-oxopropanoate + NAD+ => Acetyl-CoA + CO2 + NADH | cytosol | 1.2.1, 1.2.1.18, 1.2.1.27 | Aeromonas_bestiarum_S25_bc25__testmultiplegenomes.RAST.CDS.2741 | -

Genes: Aeromonas_bestiarum_S25_bc25__testmultiplegenomes.RAST.CDS.53, Aeromonas_bestiarum_S25_bc25__testmultiplegenomes.RAST.CDS.2740, Aeromonas_bestiarum_S25_bc25__testmultiplegenomes.RAST.CDS.2738, Aeromonas_bestiarum_S25_bc25__testmultiplegenomes.RAST.CDS.3234, Aeromonas_bestiarum_S25_bc25__testmultiplegenomes.RAST.CDS.3232, Aeromonas_bestiarum_S25_bc25__testmultiplegenomes.RAST.CDS.1039, Aeromonas_bestiarum_S25_bc25__testmultiplegenomes.RAST.CDS.3072, Aeromonas_bestiarum_S25_bc25__testmultiplegenomes.RAST.CDS.271, Aeromonas_bestiarum_S25_bc25__testmultiplegenomes.RAST.CDS.1045, Aeromonas_bestiarum_S25_bc25__testmultiplegenomes.RAST.CDS.1046, Aeromonas_bestiarum_S25_bc25__testmultiplegenomes.RAST.CDS.272, Aeromonas_bestiarum_S25_bc25__testmultiplegenomes.RAST.CDS.3708, Aeromonas_bestiarum_S25_bc25__testmultiplegenomes.RAST.CDS.634, Aeromonas_bestiarum_S25_bc25__testmultiplegenomes.RAST.CDS.2742, Aeromonas_bestiarum_S25_bc25__testmultiplegenomes.RAST.CDS.274, Aeromonas_bestiarum_S25_bc25__testmultiplegenomes.RAST.CDS.3231, Aeromonas_bestiarum_S25_bc25__testmultiplegenomes.RAST.CDS.233, Aeromonas_bestiarum_S25_bc25__testmultiplegenomes.RAST.CDS.2336, Aeromonas_bestiarum_S25_bc25__testmultiplegenomes.RAST.CDS.2737, Aeromonas_bestiarum_S25_bc25__testmultiplegenomes.RAST.CDS.273, Aeromonas_bestiarum_S25_bc25__testmultiplegenomes.RAST.CDS.1038, Aeromonas_bestiarum_S25_bc25__testmultiplegenomes.RAST.CDS.1036, Aeromonas_bestiarum_S25_bc25__testmultiplegenomes.RAST.CDS.1037, Aeromonas_bestiarum_S25_bc25__testmultiplegenomes.RAST.CDS.232, Aeromonas_bestiarum_S25_bc25__testmultiplegenomes.RAST.CDS.2440, Aeromonas_bestiarum_S25_bc25__testmultiplegenomes.RAST.CDS.2335, Aeromonas_bestiarum_S25_bc25__testmultiplegenomes.RAST.CDS.2746, Aeromonas_bestiarum_S25_bc25__testmultiplegenomes.RAST.CDS.2743, Aeromonas_bestiarum_S25_bc25__testmultiplegenomes.RAST.CDS.2744, Aeromonas_bestiarum_S25_bc25__testmultiplegenomes.RAST.CDS.2741, Aeromonas_bestiarum_S25_bc25__testmultiplegenomes.RAST.CDS.109

Subsystem: Valine, leucine, and isoleucine metabolism